# Carbohydrate metabolism > nucleotide sugar biosynthesis > UDP-D-xylose biosynthesis > UDP-D-glucuronic acid decarboxylase

Organism: Chenopodium quinoa
Source: MapMan bin assignment (MapMan store resource 546)

Genes assigned to this bin (6):
aur62001819-ra, aur62040989-ra, aur62008623-ra, aur62009605-ra, aur62042970-ra, aur62033148-ra

Identifier: 3.13.5.1
Parent bin: Carbohydrate metabolism > nucleotide sugar biosynthesis > UDP-D-xylose biosynthesis
